Pathway: Pyrimidine metabolism - Pectobacterium parmentieri RNS 08-42-1A
KEGG pathway ppar00240
Organism: Pectobacterium parmentieri RNS 08-42-1A (Prokaryotes > Bacteria > Enterobacteria > Pectobacterium)
Derived from the reference map by orthology, which does not show that the pathway is active here.
Class: Metabolism > Nucleotide metabolism

De novo pyrimidine biosynthesis, glutamine (+ PRPP) => UMP (module M00051, complete in this genome):
1) L-Glutamine => Carbamoyl phosphate. 2 ATP + L-Glutamine + HCO3- + H2O <=> 2 ADP + Orthophosphate + L-Glutamate + Carbamoyl phosphate (R00575, EC 6.3.5.5). Catalysed by carbamoyl-phosphate synthase large subunit: A8F97_22285; carbamoyl-phosphate synthase small subunit: A8F97_22280.
2) Carbamoyl phosphate => N-Carbamoyl-L-aspartate. Carbamoyl phosphate + L-Aspartate <=> Orthophosphate + N-Carbamoyl-L-aspartate (R01397, EC 2.1.3.2). Catalysed by aspartate carbamoyltransferase catalytic subunit: A8F97_16335; aspartate carbamoyltransferase regulatory subunit: A8F97_16340.
3) N-Carbamoyl-L-aspartate <=> (S)-Dihydroorotate. (S)-Dihydroorotate + H2O <=> N-Carbamoyl-L-aspartate (R01993, EC 3.5.2.3). Catalysed by dihydroorotase: A8F97_04550, A8F97_14330.
4) (S)-Dihydroorotate <=> Orotate. (S)-Dihydroorotate + Quinone <=> Orotate + Hydroquinone (R01868, EC 1.3.5.2). Catalysed by dihydroorotate dehydrogenase: A8F97_08555.
5) Orotate + 5-Phospho-alpha-D-ribose 1-diphosphate <=> Orotidine 5'-phosphate. Orotidine 5'-phosphate + Diphosphate <=> Orotate + 5-Phospho-alpha-D-ribose 1-diphosphate (R01870, EC 2.4.2.10). Catalysed by orotate phosphoribosyltransferase: A8F97_19470.
6) Orotidine 5'-phosphate => UMP. Orotidine 5'-phosphate <=> UMP + CO2 (R00965, EC 4.1.1.23). Catalysed by orotidine-5'-phosphate decarboxylase: A8F97_05480.

Pyrimidine deoxyribonucleotide biosynthesis, UDP => dTTP (module M00938, complete in this genome):
1) UDP => dUDP. dUDP + Thioredoxin disulfide + H2O <=> Thioredoxin + UDP (R02018, EC 1.17.4.1). Catalysed by ribonucleoside-diphosphate reductase alpha chain: A8F97_02585, A8F97_13160; ribonucleoside-diphosphate reductase beta chain: A8F97_02580, A8F97_13165.
2) dUDP <=> dUTP. ATP + dUDP <=> ADP + dUTP (R02331, EC 2.7.4.6). Catalysed by nucleoside-diphosphate kinase: A8F97_12585.
3) dUTP => dUMP. dUTP + H2O <=> dUMP + Diphosphate (R02100, EC 3.6.1.23). Catalysed by dUTP diphosphatase: A8F97_19480.
4) dUMP => dTMP. dUMP + 5,10-Methylenetetrahydrofolate <=> Dihydrofolate + dTMP (R02101, EC 2.1.1.45). Catalysed by thymidylate synthase: A8F97_01670.
5) dTMP => dTDP. ATP + dTMP <=> ADP + dTDP (R02094, EC 2.7.4.9). Catalysed by dTMP kinase: A8F97_04630.
6) dTDP <=> dTTP. ATP + dTDP <=> ADP + dTTP (R02093, EC 2.7.4.6). Catalysed by nucleoside-diphosphate kinase: A8F97_12585.

Pyrimidine ribonucleotide biosynthesis, UMP => UDP/UTP,CDP/CTP (module M00052, complete in this genome):
1) UMP <=> UDP. ATP + UMP <=> ADP + UDP (R00158, EC 2.7.4.22). Catalysed by uridylate kinase: A8F97_01870.
2) UDP <=> UTP. ATP + UDP <=> ADP + UTP (R00156, EC 2.7.4.6). Catalysed by nucleoside-diphosphate kinase: A8F97_12585.
3) UTP => CTP. ATP + UTP + Ammonia <=> ADP + Orthophosphate + CTP (R00571, EC 6.3.4.2). Catalysed by CTP synthase: A8F97_00895. Alternatively: ATP + UTP + L-Glutamine + H2O <=> ADP + Orthophosphate + CTP + L-Glutamate (R00573, EC 6.3.4.2). Catalysed by CTP synthase: A8F97_00895.
4) CTP <=> CDP. ATP + CDP <=> ADP + CTP (R00570, EC 2.7.4.6). Catalysed by nucleoside-diphosphate kinase: A8F97_12585.

Deoxyribonucleotide biosynthesis, ADP/GDP/CDP/UDP => dATP/dGTP/dCTP/dUTP (module M00053, complete in this genome):
1) ADP => dADP. dADP + Thioredoxin disulfide + H2O <=> Thioredoxin + ADP (R02017, EC 1.17.4.1). Catalysed by ribonucleoside-diphosphate reductase alpha chain: A8F97_02585, A8F97_13160; ribonucleoside-diphosphate reductase beta chain: A8F97_02580, A8F97_13165.
2) dADP => dATP. ATP + dADP <=> ADP + dATP (R01137, EC 2.7.4.6). Catalysed by nucleoside-diphosphate kinase: A8F97_12585.
3) New starting compound: GDP => dGDP. dGDP + Thioredoxin disulfide + H2O <=> GDP + Thioredoxin (R02019, EC 1.17.4.1). Catalysed by ribonucleoside-diphosphate reductase alpha chain: A8F97_02585, A8F97_13160; ribonucleoside-diphosphate reductase beta chain: A8F97_02580, A8F97_13165.
4) dGDP => dGTP. ATP + dGDP <=> ADP + dGTP (R01857, EC 2.7.4.6). Catalysed by nucleoside-diphosphate kinase: A8F97_12585.
5) New starting compound: CDP => dCDP. dCDP + Thioredoxin disulfide + H2O <=> Thioredoxin + CDP (R02024, EC 1.17.4.1). Catalysed by ribonucleoside-diphosphate reductase alpha chain: A8F97_02585, A8F97_13160; ribonucleoside-diphosphate reductase beta chain: A8F97_02580, A8F97_13165.
6) dCDP <=> dCTP. ATP + dCDP <=> ADP + dCTP (R02326, EC 2.7.4.6). Catalysed by nucleoside-diphosphate kinase: A8F97_12585.
7) New starting compound: UDP => dUDP. Reaction R02018 (A8F97_02585, A8F97_13160, A8F97_02580, A8F97_13165), as in step 1 of module M00938.
8) dUDP <=> dUTP. Reaction R02331 (A8F97_12585), as in step 2 of module M00938.

Further reactions:
  Uracil => (Z)-3-Ureidoacrylate peracid. Uracil + Reduced FMN + Oxygen <=> (Z)-3-Ureidoacrylate peracid + FMN (R09936, EC 1.14.99.46). Catalysed by flavin reductase: A8F97_06210.
  3-Oxopropanoate => 3-Hydroxypropanoate. 3-Hydroxypropanoate + NADP+ <=> 3-Oxopropanoate + NADPH + H+ (R09289, EC 1.1.1.-). Catalysed by 3-hydroxy acid dehydrogenase / malonic semialdehyde reductase: A8F97_06875.
  Uracil => UMP. UMP + Diphosphate <=> Uracil + 5-Phospho-alpha-D-ribose 1-diphosphate (R00966, EC 2.4.2.9). Catalysed by uracil phosphoribosyltransferase: A8F97_02720.
  UMP => Uridine. UMP + H2O <=> Uridine + Orthophosphate (R00963, EC 3.1.3.5). Catalysed by 5'-nucleotidase / UDP-sugar diphosphatase: ushA (A8F97_02510).
  Uridine => UMP. ATP + Uridine <=> ADP + UMP (R00964, EC 2.7.1.48). Catalysed by uridine kinase: A8F97_03485.
  UMP => Uracil. UMP + H2O <=> Uracil + D-Ribose 5-phosphate (R12955, EC 3.2.2.10). Catalysed by pyrimidine/purine-5'-nucleotide nucleosidase: A8F97_01800.
  Uridine => UMP. UTP + Uridine <=> UDP + UMP (R00967). Catalysed by uridine kinase: A8F97_03485.
  Uridine => UMP. GTP + Uridine <=> GDP + UMP (R00968, EC 2.7.1.48). Catalysed by uridine kinase: A8F97_03485.
  Uridine => UMP. ITP + Uridine <=> IDP + UMP (R00970). Catalysed by uridine kinase: A8F97_03485.
  Uridine <=> Uracil. Uridine + Orthophosphate <=> Uracil + alpha-D-Ribose 1-phosphate (R01876, EC 2.4.2.2, 2.4.2.3). Catalysed by uridine phosphorylase: A8F97_19690; purine/pyrimidine-nucleoside phosphorylase: A8F97_02095.
  Uridine => UMP. dGTP + Uridine <=> dGDP + UMP (R01880). Catalysed by uridine kinase: A8F97_03485.
  Uridine => UMP. dTTP + Uridine <=> dTDP + UMP (R02097). Catalysed by uridine kinase: A8F97_03485.
  Uridine => UMP. dCTP + Uridine <=> dCDP + UMP (R02327). Catalysed by uridine kinase: A8F97_03485.
  Uridine => UMP. dUTP + Uridine <=> dUDP + UMP (R02332). Catalysed by uridine kinase: A8F97_03485.
  dUMP => dUDP. ATP + dUMP <=> ADP + dUDP (R02098, EC 2.7.4.9). Catalysed by dTMP kinase: A8F97_04630.
  dUMP => Deoxyuridine. dUMP + H2O <=> Deoxyuridine + Orthophosphate (R02102, EC 3.1.3.5, 3.1.3.89). Catalysed by 5'-deoxynucleotidase: A8F97_11315; 5'-nucleotidase / UDP-sugar diphosphatase: ushA.
  Deoxyuridine => dUMP. ATP + Deoxyuridine <=> ADP + dUMP (R02099, EC 2.7.1.21). Catalysed by thymidine kinase: A8F97_07215.
  Deoxyuridine <=> Uracil. Deoxyuridine + Orthophosphate <=> Uracil + 2-Deoxy-D-ribose 1-phosphate (R02484, EC 2.4.2.3, 2.4.2.4). Catalysed by uridine phosphorylase: A8F97_19690; thymidine phosphorylase: A8F97_14840.
  dTMP => Thymidine. dTMP + H2O <=> Thymidine + Orthophosphate (R01569, EC 3.1.3.5, 3.1.3.89). Catalysed by 5'-deoxynucleotidase: A8F97_11315; 5'-nucleotidase / UDP-sugar diphosphatase: ushA.
  Thymidine => dTMP. ATP + Thymidine <=> ADP + dTMP (R01567, EC 2.7.1.21). Catalysed by thymidine kinase: A8F97_07215.
  dTMP => Thymine. dTMP + H2O <=> Thymine + 2-Deoxy-D-ribose 1-phosphate (R12956, EC 3.2.2.10). Catalysed by pyrimidine/purine-5'-nucleotide nucleosidase: A8F97_01800.
  Thymidine <=> Thymine + 2-Deoxy-D-ribose 1-phosphate. Thymidine + Orthophosphate <=> Thymine + 2-Deoxy-D-ribose 1-phosphate (R01570, EC 2.4.2.2, 2.4.2.4). Catalysed by thymidine phosphorylase: A8F97_14840; purine/pyrimidine-nucleoside phosphorylase: A8F97_02095.
  dTTP => dTMP. dTTP + H2O <=> dTMP + Diphosphate (R11323, EC 3.6.1.9, 3.6.1.-). Catalysed by nucleoside triphosphate diphosphatase: A8F97_00890; nucleoside triphosphate pyrophosphatase: A8F97_17030.
  UTP => UMP. UTP + H2O <=> UMP + Diphosphate (R00662, EC 3.6.1.9, 3.6.1.-). Catalysed by nucleoside triphosphate diphosphatase: A8F97_00890; nucleoside triphosphate pyrophosphatase: A8F97_17030; UTP pyrophosphatase: A8F97_00440.
  UTP => dUTP. UTP + Formate <=> dUTP + CO2 + H2O (R11635, EC 1.1.98.6). Catalysed by ribonucleoside-triphosphate reductase (formate): A8F97_16350.
  CTP => CMP. CTP + H2O <=> CMP + Diphosphate (R00515, EC 3.6.1.9, 3.6.1.-). Catalysed by nucleoside triphosphate diphosphatase: A8F97_00890; nucleoside triphosphate pyrophosphatase: A8F97_17030.
  CMP => Cytosine. CMP + H2O <=> Cytosine + D-Ribose 5-phosphate (R00510, EC 3.2.2.10). Catalysed by pyrimidine/purine-5'-nucleotide nucleosidase: A8F97_01800.
  Cytosine <=> Cytidine. Cytidine + Orthophosphate <=> Cytosine + alpha-D-Ribose 1-phosphate (R02296, EC 2.4.2.2). Catalysed by purine/pyrimidine-nucleoside phosphorylase: A8F97_02095.
  Cytidine => CMP. ATP + Cytidine <=> ADP + CMP (R00513, EC 2.7.1.48). Catalysed by uridine kinase: A8F97_03485.
  CMP => Cytidine. CMP + H2O <=> Cytidine + Orthophosphate (R00511, EC 3.1.3.5). Catalysed by 5'-nucleotidase / UDP-sugar diphosphatase: ushA.
  Cytidine => CMP. UTP + Cytidine <=> UDP + CMP (R00516). Catalysed by uridine kinase: A8F97_03485.
  CMP <=> CDP. ATP + CMP <=> ADP + CDP (R00512, EC 2.7.4.25). Catalysed by CMP/dCMP kinase: A8F97_08835.
  dCMP => Deoxycytidine. dCMP + H2O <=> Deoxycytidine + Orthophosphate (R01664, EC 3.1.3.5, 3.1.3.89). Catalysed by 5'-deoxynucleotidase: A8F97_11315; 5'-nucleotidase / UDP-sugar diphosphatase: ushA.
  dCMP <=> dCDP. ATP + dCMP <=> ADP + dCDP (R01665, EC 2.7.4.25). Catalysed by CMP/dCMP kinase: A8F97_08835.
  2'-Deoxy-5-hydroxymethylcytidine-5'-diphosphate => 2'-Deoxy-5-hydroxymethylcytidine-5'-triphosphate. 2'-Deoxy-5-hydroxymethylcytidine-5'-diphosphate + ATP <=> 2'-Deoxy-5-hydroxymethylcytidine-5'-triphosphate + ADP (R00139, EC 2.7.4.6). Catalysed by nucleoside-diphosphate kinase: A8F97_12585.
  Deoxycytidine => Deoxyuridine. Deoxycytidine + H2O <=> Deoxyuridine + Ammonia (R02485, EC 3.5.4.5). Catalysed by cytidine deaminase: A8F97_03820.
  dCTP => dUTP. dCTP + H2O <=> dUTP + Ammonia (R02325, EC 3.5.4.13). Catalysed by dCTP deaminase: A8F97_03490.
  Cytidine => CMP. GTP + Cytidine <=> GDP + CMP (R00517, EC 2.7.1.48). Catalysed by uridine kinase: A8F97_03485.
  Cytidine => CMP. dATP + Cytidine <=> dADP + CMP (R01548). Catalysed by uridine kinase: A8F97_03485.
  Cytidine => Uridine. Cytidine + H2O <=> Uridine + Ammonia (R01878, EC 3.5.4.5). Catalysed by cytidine deaminase: A8F97_03820.
  Cytidine => CMP. dGTP + Cytidine <=> dGDP + CMP (R02091). Catalysed by uridine kinase: A8F97_03485.
  Cytidine => CMP. dCTP + Cytidine <=> dCDP + CMP (R02371). Catalysed by uridine kinase: A8F97_03485.
  Cytidine => CMP. dUTP + Cytidine <=> dUDP + CMP (R02372). Catalysed by uridine kinase: A8F97_03485.
  CTP => dCTP. CTP + Formate <=> dCTP + CO2 + H2O (R11636, EC 1.1.98.6). Catalysed by ribonucleoside-triphosphate reductase (formate): A8F97_16350.
  2',3'-Cyclic UMP => 3'-UMP. 2',3'-Cyclic UMP + H2O <=> 3'-UMP (R03538, EC 3.1.4.16). Catalysed by 2',3'-cyclic-nucleotide 2'-phosphodiesterase / 3'-nucleotidase: A8F97_00725, A8F97_19050.
  3'-UMP => Uridine. 3'-UMP + H2O <=> Uridine + Orthophosphate (R01877, EC 3.1.3.6). Catalysed by 2',3'-cyclic-nucleotide 2'-phosphodiesterase / 3'-nucleotidase: A8F97_00725, A8F97_19050.
  2',3'-Cyclic CMP => 3'-CMP. 2',3'-Cyclic CMP + H2O <=> 3'-CMP (R03929, EC 3.1.4.16). Catalysed by 2',3'-cyclic-nucleotide 2'-phosphodiesterase / 3'-nucleotidase: A8F97_00725, A8F97_19050.
  3'-CMP => Cytidine. 3'-CMP + H2O <=> Cytidine + Orthophosphate (R02370, EC 3.1.3.6). Catalysed by 2',3'-cyclic-nucleotide 2'-phosphodiesterase / 3'-nucleotidase: A8F97_00725, A8F97_19050.

Modules complete in this genome:
  De novo pyrimidine biosynthesis, glutamine (+ PRPP) => UMP (M00051)
  Pyrimidine ribonucleotide biosynthesis, UMP => UDP/UTP,CDP/CTP (M00052)
  Deoxyribonucleotide biosynthesis, ADP/GDP/CDP/UDP => dATP/dGTP/dCTP/dUTP (M00053)
  Pyrimidine deoxyribonucleotide biosynthesis, UDP => dTTP (M00938)
